Organism: Canis lupus familiaris

Ligands in cell-cell communication lists:
- WFIKKN2: listed by ConnectomeDB2025; inferred from the human pair; PMID 32822567, 37398498

Receptor: IGDCC4